EMBL GEMs Nereida ignava CECT 5292: Glycine, serine, alanine, and threonine metabolism
Organism: Nereida ignava CECT 5292
3 reactions and 3 genes.
The model file names no subsystems; reactions are grouped by the subsystem or pathway that their identifiers have in BiGG, VMH, KEGG or MetaCyc, so a group may be only a fragment of its pathway.

1. HSDx, EC 1.1.1.3
   L-Homoserine + NAD+ ⇌ L-Aspartate 4-semialdehyde + H+ + NADH  (cytosol)
   Genes: WP_048597795.1

2. L-allo-Threonine Aldolase, EC 4.1.2.5
   L-Allo-threonine → Acetaldehyde + Glycine  (cytosol)
   Genes: WP_048599314.1 or WP_048599433.1

3. Threonine aldolase, EC 4.1.2.5
   L-Threonine → Acetaldehyde + Glycine  (cytosol)
   Genes: WP_048599314.1 or WP_048599433.1

Genes: WP_048597795.1, WP_048599314.1, WP_048599433.1